Protein homeostasis > ubiquitin-proteasome system > 26S proteasome > 19S regulatory particle > non-ATPase components > regulatory component RPN8
Pisum sativum, MapMan bin assignment (PLAZA 5.0)

Identifier: 19.2.5.2.2.7
Parent bin: Protein homeostasis > ubiquitin-proteasome system > 26S proteasome > 19S regulatory particle > non-ATPase components

Genes assigned to this bin (2):
- Psat5g127040
- Psat2g035480
